Pathway: Fructose and mannose metabolism - Desulforamulus reducens
KEGG pathway drm00051
Organism: Desulforamulus reducens (Prokaryotes > Bacteria > Clostridia > Desulforamulus)
Derived from the reference map by orthology, which does not show that the pathway is active here.
Class: Metabolism > Carbohydrate metabolism

GDP-Man biosynthesis, Man => GDP-Man (module M01015, complete in this genome):
1) D-Mannose => D-Mannose 6-phosphate. ATP + D-Mannose <=> ADP + D-Mannose 6-phosphate (R01326, EC 2.7.1.1). Catalysed by hexokinase: Dred_1810.
2) D-Mannose 6-phosphate <=> D-Mannose 1-phosphate (R01818, EC 5.4.2.8). Catalysed by phosphomannomutase: Dred_3126; phosphomannomutase / phosphoglucomutase: Dred_1398; mannose-1-phosphate guanylyltransferase / phosphomannomutase: Dred_2334.
3) D-Mannose 1-phosphate => GDP-mannose. GTP + D-Mannose 1-phosphate <=> Diphosphate + GDP-mannose (R00885, EC 2.7.7.13). Catalysed by mannose-1-phosphate guanylyltransferase / mannose-6-phosphate isomerase: Dred_1397, Dred_3136; mannose-1-phosphate guanylyltransferase / phosphomannomutase: Dred_2334.

GDP-L-Fuc biosynthesis, GDP-Man => GDP-L-Fuc (module M01016, complete in this genome):
1) GDP-mannose => GDP-4-dehydro-6-deoxy-D-mannose. GDP-mannose <=> GDP-4-dehydro-6-deoxy-D-mannose + H2O (R00888, EC 4.2.1.47). Catalysed by GDPmannose 4,6-dehydratase: Dred_1394, Dred_3135.
2) GDP-4-dehydro-6-deoxy-D-mannose => GDP-L-fucose. GDP-L-fucose + NADP+ <=> GDP-4-dehydro-6-deoxy-D-mannose + NADPH + H+ (R05692, EC 1.1.1.271). Catalysed by GDP-L-fucose synthase: Dred_1395.

Further reactions:
- D-Fructose 6-phosphate <=> D-Mannose 6-phosphate. D-Mannose 6-phosphate <=> D-Fructose 6-phosphate (R00772, EC 5.3.1.8). Catalysed by mannose-1-phosphate guanylyltransferase / mannose-6-phosphate isomerase: Dred_1397, Dred_3136.
- D-Fructose => D-Fructose 6-phosphate. ATP + D-Fructose <=> ADP + D-Fructose 6-phosphate (R00760, EC 2.7.1.1). Catalysed by hexokinase: Dred_1810.
- D-Fructose 6-phosphate => D-Fructose 1,6-bisphosphate. ATP + D-Fructose 6-phosphate <=> ADP + D-Fructose 1,6-bisphosphate (R00756, EC 2.7.1.11). Catalysed by 6-phosphofructokinase 1: Dred_2313; ATP-dependent phosphofructokinase / diphosphate-dependent phosphofructokinase: Dred_1798.
- D-Fructose 1,6-bisphosphate => D-Fructose 6-phosphate. D-Fructose 1,6-bisphosphate + H2O <=> D-Fructose 6-phosphate + Orthophosphate (R00762, EC 3.1.3.11). Catalysed by fructose-1,6-bisphosphatase II: Dred_1352.
- D-Fructose 6-phosphate <=> D-Fructose 1,6-bisphosphate. Diphosphate + D-Fructose 6-phosphate <=> Orthophosphate + D-Fructose 1,6-bisphosphate (R00764, EC 2.7.1.90). Catalysed by ATP-dependent phosphofructokinase / diphosphate-dependent phosphofructokinase: Dred_1798.
- D-Fructose 1,6-bisphosphate <=> D-Glyceraldehyde 3-phosphate. D-Fructose 1,6-bisphosphate <=> Glycerone phosphate + D-Glyceraldehyde 3-phosphate (R01068, EC 4.1.2.13). Catalysed by fructose-bisphosphate aldolase, class II: Dred_3176.
- D-Glyceraldehyde 3-phosphate <=> Glycerone phosphate (R01015, EC 5.3.1.1). Catalysed by triosephosphate isomerase (TIM): Dred_0134, Dred_2989.
- D-Fructose 1-phosphate <=> Glycerone phosphate + D-Glyceraldehyde (R02568, EC 4.1.2.13). Catalysed by fructose-bisphosphate aldolase, class II: Dred_3176.
- D-Sorbitol <=> D-Fructose. D-Sorbitol + NAD+ <=> D-Fructose + NADH + H+ (R00875, EC 1.1.1.14). Catalysed by L-iditol 2-dehydrogenase: Dred_3256.
- L-Fuculose 1-phosphate => (S)-Lactaldehyde + Glycerone phosphate. L-Fuculose 1-phosphate <=> Glycerone phosphate + (S)-Lactaldehyde (R02262, EC 4.1.2.17). Catalysed by L-fuculose-phosphate aldolase: Dred_2062.
- D-Allose 6-phosphate <=> D-Allulose 6-phosphate (R09030, EC 5.3.1.6). Catalysed by ribose 5-phosphate isomerase B: Dred_3163.

Compounds on the reference map, across all species:
D-Fructose 6-phosphate; D-Fructose; GDP-mannose; Glycerone phosphate; D-Glyceraldehyde 3-phosphate; D-Mannose; (S)-Lactate; L-Sorbose; alpha-D-Glucose; D-Mannose 6-phosphate; GDP-L-fucose; D-Fructose 1,6-bisphosphate; Mannitol; (S)-Lactaldehyde; Mannan; L-Rhamnose; D-Glyceraldehyde; D-Mannose 1-phosphate; D-Mannitol 1-phosphate; beta-D-Fructose 2,6-bisphosphate; D-Sorbitol; L-Rhamnulose; GDP-D-mannuronate; L-Fucose; D-Fructose 1-phosphate; Sorbitol 6-phosphate; L-Fuculose 1-phosphate; L-Rhamnulose 1-phosphate; GDP-4-dehydro-6-deoxy-D-mannose; Fructan; D-Allose; L-Fuconate; L-Fuculose; (Alginate)n; L-Rhamnonate; L-Rhamnofuranose; 1,4-beta-D-Mannan; Sorbose 1-phosphate; D-Allose 6-phosphate; GDP-6-deoxy-D-talose; L-Fucose 1-phosphate; L-Rhamnono-1,4-lactone; GDP-6-deoxy-D-mannose; beta-D-Fructose 2-phosphate; 2-Dehydro-3-deoxy-L-fuconate; 2-Dehydro-3-deoxy-L-rhamnonate; (beta-D-Mannuronate)n; Oligouronide with 4-deoxy-alpha-L-erythro-hex-4-enopyranuronosyl group; ADP-mannose; 2-(alpha-D-Mannosyl)-3-phosphoglycerate; 2-O-(alpha-D-Mannosyl)-D-glycerate; L-Fucono-1,5-lactone; D-Allulose 6-phosphate; 2,4-Diketo-3-deoxy-L-fuconate; beta-L-Fucopyranose

Modules complete in this genome:
- GDP-L-Fuc biosynthesis, GDP-Man => GDP-L-Fuc (M01016)
- GDP-Man biosynthesis, Man => GDP-Man (M01015)
- GDP-Man biosynthesis, Fru-6P => GDP-Man (M01000)

Related pathways:
- Glycolysis / Gluconeogenesis; Galactose metabolism; Ascorbate and aldarate metabolism; Amino sugar and nucleotide sugar metabolism; Pyruvate metabolism
